Pathway: Carbapenem biosynthesis - Pseudodesulfovibrio thermohalotolerans
KEGG pathway pthe00332
Organism: Pseudodesulfovibrio thermohalotolerans (Prokaryotes > Bacteria > Thermodesulfobacteriota > Pseudodesulfovibrio)
Projected from a reference pathway through KEGG orthologs, so not all of it need apply to this organism.
Only part of this genome's gene assignments is listed here.
Class: Metabolism > Biosynthesis of other secondary metabolites

Carbapenems are broad-spectrum beta-lactam antibiotics, which are often considered as the antibiotics of last resort. A naturally occurring carbapenem, thienamycin, was first discovered in Streptomyces cattleya. This diagram shows how a simple carbapenem, carbapenem-3-carboxylate, is synthesized from malonyl-CoA and pyrroline-5-carboxylate. For structurally complex carbapenems, such as thienamycin, olivanic acid, epi-thienamycin and carbapenems of the OA-6129 group, uncertainty remains about the mechanism and timing for the inversion of the C-5 carbapenam bridgehead, the desaturation of the C-2/C-3 bond and the attachment of the C-2 and C-6 side chains.

Reactions:
L-Glutamate => L-Glutamyl 5-phosphate. ATP + L-Glutamate <=> ADP + L-Glutamyl 5-phosphate (R00239, EC 2.7.2.11). Catalysed by glutamate 5-kinase: proB (LF599_14420).
L-Glutamyl 5-phosphate => L-Glutamate 5-semialdehyde. L-Glutamate 5-semialdehyde + Orthophosphate + NADP+ <=> L-Glutamyl 5-phosphate + NADPH + H+ (R03313, EC 1.2.1.41). Catalysed by glutamate-5-semialdehyde dehydrogenase: LF599_05260.
